Glycogen biosynthesis in Hufsiella ginkgonis

Class: Glycan biosynthesis. Proteins placed by automatic annotation (unreviewed entries).

Member: starch synthase (EC 2.4.1.21). Genes: glgA (GS398_04870, A0A7K1XUI2)
  [(1->4)-alpha-D-glucosyl](n) + ADP-alpha-D-glucose = [(1->4)-alpha-D-glucosyl](n+1) + ADP + H(+) [RHEA:18189]
Other members. Genes: glgB (GS398_12920, A0A7K1XZ18)
